Reactions with no subsystem in Kluyveromyces lactis (part 8 of 12)
Subsystem of Kluyveromyces_lactis (Yeast-Species-GEMs, models), a genome-scale metabolic model of Kluyveromyces lactis. It holds 1884 reactions and 397 genes.

1162. 1-phosphatidyl-1D-myo-inositol 4,5-bisphosphate (1-18:1, 2-18:1) transport, cell envelope-cytoplasm (r_3623)
   1-phosphatidyl-1D-myo-inositol 4,5-bisphosphate (1-18:1, 2-18:1) [cell envelope] ⇌ 1-phosphatidyl-1D-myo-inositol 4,5-bisphosphate (1-18:1, 2-18:1) [cytoplasm]

1163. 1-phosphatidyl-1D-myo-inositol 4,5-bisphosphate (1-18:1, 2-18:1) transport, nucleus-cytoplasm (r_3639)
   1-phosphatidyl-1D-myo-inositol 4,5-bisphosphate (1-18:1, 2-18:1) [nucleus] ⇌ 1-phosphatidyl-1D-myo-inositol 4,5-bisphosphate (1-18:1, 2-18:1) [cytoplasm]

1164. 1-phosphatidyl-1D-myo-inositol 4-phosphate (1-16:0, 2-16:1) transport, cell envelope-cytoplasm (r_3624)
   1-phosphatidyl-1D-myo-inositol 4-phosphate (1-16:0, 2-16:1) [cell envelope] ⇌ 1-phosphatidyl-1D-myo-inositol 4-phosphate (1-16:0, 2-16:1) [cytoplasm]

1165. 1-phosphatidyl-1D-myo-inositol 4-phosphate (1-16:1, 2-16:1) transport, cell envelope-cytoplasm (r_3625)
   1-phosphatidyl-1D-myo-inositol 4-phosphate (1-16:1, 2-16:1) [cell envelope] ⇌ 1-phosphatidyl-1D-myo-inositol 4-phosphate (1-16:1, 2-16:1) [cytoplasm]

1166. 1-phosphatidyl-1D-myo-inositol 4-phosphate (1-18:0, 2-16:1) transport, cell envelope-cytoplasm (r_3626)
   1-phosphatidyl-1D-myo-inositol 4-phosphate (1-18:0, 2-16:1) [cell envelope] ⇌ 1-phosphatidyl-1D-myo-inositol 4-phosphate (1-18:0, 2-16:1) [cytoplasm]

1167. 1-phosphatidyl-1D-myo-inositol 4-phosphate (1-18:1, 2-16:1) transport, cell envelope-cytoplasm (r_3627)
   1-phosphatidyl-1D-myo-inositol 4-phosphate (1-18:1, 2-16:1) [cell envelope] ⇌ 1-phosphatidyl-1D-myo-inositol 4-phosphate (1-18:1, 2-16:1) [cytoplasm]

1168. 1-phosphatidyl-1D-myo-inositol 4-phosphate (1-16:0, 2-18:1) transport, cell envelope-cytoplasm (r_3628)
   1-phosphatidyl-1D-myo-inositol 4-phosphate (1-16:0, 2-18:1) [cell envelope] ⇌ 1-phosphatidyl-1D-myo-inositol 4-phosphate (1-16:0, 2-18:1) [cytoplasm]

1169. 1-phosphatidyl-1D-myo-inositol 4-phosphate (1-16:1, 2-18:1) transport, cell envelope-cytoplasm (r_3629)
   1-phosphatidyl-1D-myo-inositol 4-phosphate (1-16:1, 2-18:1) [cell envelope] ⇌ 1-phosphatidyl-1D-myo-inositol 4-phosphate (1-16:1, 2-18:1) [cytoplasm]

1170. 1-phosphatidyl-1D-myo-inositol 4-phosphate (1-18:0, 2-18:1) transport, cell envelope-cytoplasm (r_3630)
   1-phosphatidyl-1D-myo-inositol 4-phosphate (1-18:0, 2-18:1) [cell envelope] ⇌ 1-phosphatidyl-1D-myo-inositol 4-phosphate (1-18:0, 2-18:1) [cytoplasm]

1171. 1-phosphatidyl-1D-myo-inositol 4-phosphate (1-18:1, 2-18:1) transport, cell envelope-cytoplasm (r_3631)
   1-phosphatidyl-1D-myo-inositol 4-phosphate (1-18:1, 2-18:1) [cell envelope] ⇌ 1-phosphatidyl-1D-myo-inositol 4-phosphate (1-18:1, 2-18:1) [cytoplasm]

1172. diglyceride (1-16:0, 2-16:1) transport, nucleus-cytoplasm (r_3640)
   diglyceride (1-16:0, 2-16:1) [nucleus] ⇌ diglyceride (1-16:0, 2-16:1) [cytoplasm]

1173. diglyceride (1-16:0, 2-16:1) transport, cytoplasm-ER membrane (r_3554)
   diglyceride (1-16:0, 2-16:1) [cytoplasm] ⇌ diglyceride (1-16:0, 2-16:1) [endoplasmic reticulum membrane]

1174. diglyceride (1-16:0, 2-16:1) [endoplasmic reticulum membrane] SLIME rxn (r_4088)
   diglyceride (1-16:0, 2-16:1) [endoplasmic reticulum membrane] → 0.568922 diglyceride backbone [endoplasmic reticulum membrane] + 0.256429 C16:0 chain [cytoplasm] + 0.254413 C16:1 chain [cytoplasm]
   Note: NOTES: pseudo-reaction part of the SLIMEr formalism (PR #112); units in mg/gDWh

1175. diglyceride transport (r_4058)
   diglyceride backbone [endoplasmic reticulum membrane] → diglyceride backbone [cytoplasm]
   Note: NOTES: pseudo-reaction part of the SLIMEr formalism (PR #112); units in mg/gDWh

1176. diglyceride (1-16:0, 2-16:1) transport, cytoplasm-lipid particle (r_3588)
   diglyceride (1-16:0, 2-16:1) [cytoplasm] ⇌ diglyceride (1-16:0, 2-16:1) [lipid particle]

1177. diglyceride (1-16:0, 2-16:1) transport, mitochondrial membrane-cytoplasm (r_3672)
   diglyceride (1-16:0, 2-16:1) [mitochondrial membrane] ⇌ diglyceride (1-16:0, 2-16:1) [cytoplasm]

1178. diglyceride (1-16:1, 2-16:1) transport, nucleus-cytoplasm (r_3641)
   diglyceride (1-16:1, 2-16:1) [nucleus] ⇌ diglyceride (1-16:1, 2-16:1) [cytoplasm]

1179. diglyceride (1-16:1, 2-16:1) transport, cytoplasm-ER membrane (r_3555)
   diglyceride (1-16:1, 2-16:1) [cytoplasm] ⇌ diglyceride (1-16:1, 2-16:1) [endoplasmic reticulum membrane]

1180. diglyceride (1-16:1, 2-16:1) [endoplasmic reticulum membrane] SLIME rxn (r_4090)
   diglyceride (1-16:1, 2-16:1) [endoplasmic reticulum membrane] → 0.56489 diglyceride backbone [endoplasmic reticulum membrane] + 0.508826 C16:1 chain [cytoplasm]
   Note: NOTES: pseudo-reaction part of the SLIMEr formalism (PR #112); units in mg/gDWh

1181. diglyceride (1-16:1, 2-16:1) transport, cytoplasm-lipid particle (r_3589)
   diglyceride (1-16:1, 2-16:1) [cytoplasm] ⇌ diglyceride (1-16:1, 2-16:1) [lipid particle]

1182. diglyceride (1-16:1, 2-16:1) transport, mitochondrial membrane-cytoplasm (r_3673)
   diglyceride (1-16:1, 2-16:1) [mitochondrial membrane] ⇌ diglyceride (1-16:1, 2-16:1) [cytoplasm]

1183. diglyceride (1-18:0, 2-16:1) transport, nucleus-cytoplasm (r_3642)
   diglyceride (1-18:0, 2-16:1) [nucleus] ⇌ diglyceride (1-18:0, 2-16:1) [cytoplasm]

1184. diglyceride (1-18:0, 2-16:1) transport, cytoplasm-ER membrane (r_3556)
   diglyceride (1-18:0, 2-16:1) [cytoplasm] ⇌ diglyceride (1-18:0, 2-16:1) [endoplasmic reticulum membrane]

1185. diglyceride (1-18:0, 2-16:1) [endoplasmic reticulum membrane] SLIME rxn (r_4092)
   diglyceride (1-18:0, 2-16:1) [endoplasmic reticulum membrane] → 0.59496 diglyceride backbone [endoplasmic reticulum membrane] + 0.254413 C16:1 chain [cytoplasm] + 0.284483 C18:0 chain [cytoplasm]
   Note: NOTES: pseudo-reaction part of the SLIMEr formalism (PR #112); units in mg/gDWh

1186. diglyceride (1-18:0, 2-16:1) transport, cytoplasm-lipid particle (r_3590)
   diglyceride (1-18:0, 2-16:1) [cytoplasm] ⇌ diglyceride (1-18:0, 2-16:1) [lipid particle]

1187. diglyceride (1-18:0, 2-16:1) transport, mitochondrial membrane-cytoplasm (r_3674)
   diglyceride (1-18:0, 2-16:1) [mitochondrial membrane] ⇌ diglyceride (1-18:0, 2-16:1) [cytoplasm]

1188. diglyceride (1-18:1, 2-16:1) transport, nucleus-cytoplasm (r_3643)
   diglyceride (1-18:1, 2-16:1) [nucleus] ⇌ diglyceride (1-18:1, 2-16:1) [cytoplasm]

1189. diglyceride (1-18:1, 2-16:1) transport, cytoplasm-ER membrane (r_3557)
   diglyceride (1-18:1, 2-16:1) [cytoplasm] ⇌ diglyceride (1-18:1, 2-16:1) [endoplasmic reticulum membrane]

1190. diglyceride (1-18:1, 2-16:1) [endoplasmic reticulum membrane] SLIME rxn (r_4094)
   diglyceride (1-18:1, 2-16:1) [endoplasmic reticulum membrane] → 0.592944 diglyceride backbone [endoplasmic reticulum membrane] + 0.254413 C16:1 chain [cytoplasm] + 0.282467 C18:1 chain [cytoplasm]
   Note: NOTES: pseudo-reaction part of the SLIMEr formalism (PR #112); units in mg/gDWh

1191. diglyceride (1-18:1, 2-16:1) transport, cytoplasm-lipid particle (r_3591)
   diglyceride (1-18:1, 2-16:1) [cytoplasm] ⇌ diglyceride (1-18:1, 2-16:1) [lipid particle]

1192. diglyceride (1-18:1, 2-16:1) transport, mitochondrial membrane-cytoplasm (r_3675)
   diglyceride (1-18:1, 2-16:1) [mitochondrial membrane] ⇌ diglyceride (1-18:1, 2-16:1) [cytoplasm]

1193. diglyceride (1-16:0, 2-18:1) transport, nucleus-cytoplasm (r_3644)
   diglyceride (1-16:0, 2-18:1) [nucleus] ⇌ diglyceride (1-16:0, 2-18:1) [cytoplasm]

1194. diglyceride (1-16:0, 2-18:1) transport, cytoplasm-ER membrane (r_3558)
   diglyceride (1-16:0, 2-18:1) [cytoplasm] ⇌ diglyceride (1-16:0, 2-18:1) [endoplasmic reticulum membrane]

1195. diglyceride (1-16:0, 2-18:1) [endoplasmic reticulum membrane] SLIME rxn (r_4089)
   diglyceride (1-16:0, 2-18:1) [endoplasmic reticulum membrane] → 0.59496 diglyceride backbone [endoplasmic reticulum membrane] + 0.256429 C16:0 chain [cytoplasm] + 0.282467 C18:1 chain [cytoplasm]
   Note: NOTES: pseudo-reaction part of the SLIMEr formalism (PR #112); units in mg/gDWh

1196. diglyceride (1-16:0, 2-18:1) transport, cytoplasm-lipid particle (r_3592)
   diglyceride (1-16:0, 2-18:1) [cytoplasm] ⇌ diglyceride (1-16:0, 2-18:1) [lipid particle]

1197. diglyceride (1-16:0, 2-18:1) transport, mitochondrial membrane-cytoplasm (r_3676)
   diglyceride (1-16:0, 2-18:1) [mitochondrial membrane] ⇌ diglyceride (1-16:0, 2-18:1) [cytoplasm]

1198. diglyceride (1-16:1, 2-18:1) transport, nucleus-cytoplasm (r_3645)
   diglyceride (1-16:1, 2-18:1) [nucleus] ⇌ diglyceride (1-16:1, 2-18:1) [cytoplasm]

1199. diglyceride (1-16:1, 2-18:1) transport, cytoplasm-ER membrane (r_3559)
   diglyceride (1-16:1, 2-18:1) [cytoplasm] ⇌ diglyceride (1-16:1, 2-18:1) [endoplasmic reticulum membrane]

1200. diglyceride (1-16:1, 2-18:1) [endoplasmic reticulum membrane] SLIME rxn (r_4091)
   diglyceride (1-16:1, 2-18:1) [endoplasmic reticulum membrane] → 0.592944 diglyceride backbone [endoplasmic reticulum membrane] + 0.254413 C16:1 chain [cytoplasm] + 0.282467 C18:1 chain [cytoplasm]
   Note: NOTES: pseudo-reaction part of the SLIMEr formalism (PR #112); units in mg/gDWh

1201. diglyceride (1-16:1, 2-18:1) transport, cytoplasm-lipid particle (r_3593)
   diglyceride (1-16:1, 2-18:1) [cytoplasm] ⇌ diglyceride (1-16:1, 2-18:1) [lipid particle]

1202. diglyceride (1-16:1, 2-18:1) transport, mitochondrial membrane-cytoplasm (r_3677)
   diglyceride (1-16:1, 2-18:1) [mitochondrial membrane] ⇌ diglyceride (1-16:1, 2-18:1) [cytoplasm]

1203. diglyceride (1-18:0, 2-18:1) transport, nucleus-cytoplasm (r_3646)
   diglyceride (1-18:0, 2-18:1) [nucleus] ⇌ diglyceride (1-18:0, 2-18:1) [cytoplasm]

1204. diglyceride (1-18:0, 2-18:1) transport, cytoplasm-ER membrane (r_3560)
   diglyceride (1-18:0, 2-18:1) [cytoplasm] ⇌ diglyceride (1-18:0, 2-18:1) [endoplasmic reticulum membrane]

1205. diglyceride (1-18:0, 2-18:1) [endoplasmic reticulum membrane] SLIME rxn (r_4093)
   diglyceride (1-18:0, 2-18:1) [endoplasmic reticulum membrane] → 0.623014 diglyceride backbone [endoplasmic reticulum membrane] + 0.284483 C18:0 chain [cytoplasm] + 0.282467 C18:1 chain [cytoplasm]
   Note: NOTES: pseudo-reaction part of the SLIMEr formalism (PR #112); units in mg/gDWh

1206. diglyceride (1-18:0, 2-18:1) transport, cytoplasm-lipid particle (r_3594)
   diglyceride (1-18:0, 2-18:1) [cytoplasm] ⇌ diglyceride (1-18:0, 2-18:1) [lipid particle]

1207. diglyceride (1-18:1, 2-18:1) transport, nucleus-cytoplasm (r_3647)
   diglyceride (1-18:1, 2-18:1) [nucleus] ⇌ diglyceride (1-18:1, 2-18:1) [cytoplasm]

1208. diglyceride (1-18:1, 2-18:1) transport, cytoplasm-ER membrane (r_3561)
   diglyceride (1-18:1, 2-18:1) [cytoplasm] ⇌ diglyceride (1-18:1, 2-18:1) [endoplasmic reticulum membrane]

1209. diglyceride (1-18:1, 2-18:1) [endoplasmic reticulum membrane] SLIME rxn (r_4095)
   diglyceride (1-18:1, 2-18:1) [endoplasmic reticulum membrane] → 0.620998 diglyceride backbone [endoplasmic reticulum membrane] + 0.564934 C18:1 chain [cytoplasm]
   Note: NOTES: pseudo-reaction part of the SLIMEr formalism (PR #112); units in mg/gDWh

1210. diglyceride (1-18:1, 2-18:1) transport, cytoplasm-lipid particle (r_3595)
   diglyceride (1-18:1, 2-18:1) [cytoplasm] ⇌ diglyceride (1-18:1, 2-18:1) [lipid particle]

1211. H2O transport, cytoplasm-vacuolar membrane (r_3648)
   H2O [cytoplasm] ⇌ H2O [vacuolar membrane]
   MetaNetX MNXR98641

1212. phosphate transport, cytoplasm-vacuolar membrane (r_3649)
   phosphate [cytoplasm] ⇌ phosphate [vacuolar membrane]
   Genes: PHO91 [YNR013C]
   MetaNetX MNXR102871

1213. H+ transport, cytoplasm-vacuolar membrane (r_3650)
   H+ [cytoplasm] ⇌ H+ [vacuolar membrane]
   MetaNetX MNXR100765

1214. ATP transport, cytoplasm-vacuolar membrane (r_3651)
   ATP [cytoplasm] ⇌ ATP [vacuolar membrane]
   MetaNetX MNXR96140

1215. ADP transport, cytoplasm-vacuolar membrane (r_3652)
   ADP [cytoplasm] ⇌ ADP [vacuolar membrane]
   MetaNetX MNXR95484

1216. carbon dioxide transport, cytoplasm-vacuolar membrane (r_3653)
   carbon dioxide [cytoplasm] ⇌ carbon dioxide [vacuolar membrane]
   MetaNetX MNXR96810

1217. 1-phosphatidyl-1D-myo-inositol 3,5-bisphosphate (1-16:0, 2-16:1) transport, vacuolar membrane-cytoplasm (r_3654)
   1-phosphatidyl-1D-myo-inositol 3,5-bisphosphate (1-16:0, 2-16:1) [vacuolar membrane] ⇌ 1-phosphatidyl-1D-myo-inositol 3,5-bisphosphate (1-16:0, 2-16:1) [cytoplasm]

1218. 1-phosphatidyl-1D-myo-inositol 3,5-bisphosphate (1-16:1, 2-16:1) transport, vacuolar membrane-cytoplasm (r_3655)
   1-phosphatidyl-1D-myo-inositol 3,5-bisphosphate (1-16:1, 2-16:1) [vacuolar membrane] ⇌ 1-phosphatidyl-1D-myo-inositol 3,5-bisphosphate (1-16:1, 2-16:1) [cytoplasm]

1219. 1-phosphatidyl-1D-myo-inositol 3,5-bisphosphate (1-18:0, 2-16:1) transport, vacuolar membrane-cytoplasm (r_3656)
   1-phosphatidyl-1D-myo-inositol 3,5-bisphosphate (1-18:0, 2-16:1) [vacuolar membrane] ⇌ 1-phosphatidyl-1D-myo-inositol 3,5-bisphosphate (1-18:0, 2-16:1) [cytoplasm]

1220. 1-phosphatidyl-1D-myo-inositol 3,5-bisphosphate (1-18:1, 2-16:1) transport, vacuolar membrane-cytoplasm (r_3657)
   1-phosphatidyl-1D-myo-inositol 3,5-bisphosphate (1-18:1, 2-16:1) [vacuolar membrane] ⇌ 1-phosphatidyl-1D-myo-inositol 3,5-bisphosphate (1-18:1, 2-16:1) [cytoplasm]

1221. 1-phosphatidyl-1D-myo-inositol 3,5-bisphosphate (1-16:0, 2-18:1) transport, vacuolar membrane-cytoplasm (r_3658)
   1-phosphatidyl-1D-myo-inositol 3,5-bisphosphate (1-16:0, 2-18:1) [vacuolar membrane] ⇌ 1-phosphatidyl-1D-myo-inositol 3,5-bisphosphate (1-16:0, 2-18:1) [cytoplasm]

1222. 1-phosphatidyl-1D-myo-inositol 3,5-bisphosphate (1-16:1, 2-18:1) transport, vacuolar membrane-cytoplasm (r_3659)
   1-phosphatidyl-1D-myo-inositol 3,5-bisphosphate (1-16:1, 2-18:1) [vacuolar membrane] ⇌ 1-phosphatidyl-1D-myo-inositol 3,5-bisphosphate (1-16:1, 2-18:1) [cytoplasm]

1223. 1-phosphatidyl-1D-myo-inositol 3,5-bisphosphate (1-18:0, 2-18:1) transport, vacuolar membrane-cytoplasm (r_3660)
   1-phosphatidyl-1D-myo-inositol 3,5-bisphosphate (1-18:0, 2-18:1) [vacuolar membrane] ⇌ 1-phosphatidyl-1D-myo-inositol 3,5-bisphosphate (1-18:0, 2-18:1) [cytoplasm]

1224. 1-phosphatidyl-1D-myo-inositol 3,5-bisphosphate (1-18:1, 2-18:1) transport, vacuolar membrane-cytoplasm (r_3661)
   1-phosphatidyl-1D-myo-inositol 3,5-bisphosphate (1-18:1, 2-18:1) [vacuolar membrane] ⇌ 1-phosphatidyl-1D-myo-inositol 3,5-bisphosphate (1-18:1, 2-18:1) [cytoplasm]

1225. H2O transport, cytoplasm-Golgi membrane (r_3662)
   H2O [cytoplasm] ⇌ H2O [Golgi membrane]
   MetaNetX MNXR98641

1226. phosphate transport, cytoplasm-Golgi membrane (r_3663)
   phosphate [cytoplasm] ⇌ phosphate [Golgi membrane]
   MetaNetX MNXR102871

1227. H+ transport, cytoplasm-Golgi membrane (r_3664)
   H+ [cytoplasm] ⇌ H+ [Golgi membrane]
   MetaNetX MNXR100765

1228. carbon dioxide transport, cytoplasm-Golgi membrane (r_3665)
   carbon dioxide [cytoplasm] ⇌ carbon dioxide [Golgi membrane]
   MetaNetX MNXR96810

1229. ATP transport, cytoplasm-Golgi membrane (r_3666)
   ATP [cytoplasm] ⇌ ATP [Golgi membrane]
   MetaNetX MNXR96140

1230. ADP transport, cytoplasm-Golgi membrane (r_3667)
   ADP [cytoplasm] ⇌ ADP [Golgi membrane]
   MetaNetX MNXR95484

1231. H2O transport, cytoplasm-mitochondrial membrane (r_3668)
   H2O [cytoplasm] ⇌ H2O [mitochondrial membrane]
   MetaNetX MNXR98641

1232. carbon dioxide transport, cytoplasm-mitochondrial membrane (r_3669)
   carbon dioxide [cytoplasm] ⇌ carbon dioxide [mitochondrial membrane]
   MetaNetX MNXR96810

1233. palmitoleoyl-CoA transport, cytoplasm-mitochondrial membrane (r_3670)
   palmitoleoyl-CoA(4-) [cytoplasm] ⇌ palmitoleoyl-CoA(4-) [mitochondrial membrane]

1234. lysoPC acyltransferase (1-16:0, 2-16:1), mitochondrial membrane (r_2812)
   1-acylglycerophosphocholine (16:0) + palmitoleoyl-CoA(4-) → phosphatidylcholine (1-16:0, 2-16:1) + coenzyme A  (mitochondrial membrane)

1235. phosphatidylcholine (1-16:0, 2-16:1) transport, ER membrane-mitochondrial membrane (r_3781)
   phosphatidylcholine (1-16:0, 2-16:1) [endoplasmic reticulum membrane] ⇌ phosphatidylcholine (1-16:0, 2-16:1) [mitochondrial membrane]

1236. lysoPC acyltransferase (1-16:1, 2-16:1), mitochondrial membrane (r_2814)
   1-acylglycerophosphocholine (16:1) + palmitoleoyl-CoA(4-) → phosphatidylcholine (1-16:1, 2-16:1) + coenzyme A  (mitochondrial membrane)

1237. phosphatidylcholine (1-16:1, 2-16:1) transport, ER membrane-mitochondrial membrane (r_3782)
   phosphatidylcholine (1-16:1, 2-16:1) [endoplasmic reticulum membrane] ⇌ phosphatidylcholine (1-16:1, 2-16:1) [mitochondrial membrane]

1238. lysoPC acyltransferase (1-18:0, 2-16:1), mitochondrial membrane (r_2816)
   1-acylglycerophosphocholine (18:0) + palmitoleoyl-CoA(4-) → phosphatidylcholine (1-18:0, 2-16:1) + coenzyme A  (mitochondrial membrane)

1239. phosphatidylcholine (1-18:0, 2-16:1) transport, ER membrane-mitochondrial membrane (r_3783)
   phosphatidylcholine (1-18:0, 2-16:1) [endoplasmic reticulum membrane] ⇌ phosphatidylcholine (1-18:0, 2-16:1) [mitochondrial membrane]

1240. lysoPC acyltransferase (1-18:1, 2-16:1), mitochondrial membrane (r_2818)
   1-acylglycerophosphocholine (18:1) + palmitoleoyl-CoA(4-) → phosphatidylcholine (1-18:1, 2-16:1) + coenzyme A  (mitochondrial membrane)

1241. phosphatidylcholine (1-18:1, 2-16:1) transport, ER membrane-mitochondrial membrane (r_3784)
   phosphatidylcholine (1-18:1, 2-16:1) [endoplasmic reticulum membrane] ⇌ phosphatidylcholine (1-18:1, 2-16:1) [mitochondrial membrane]

1242. oleoyl-CoA transport, cytoplasm-mitochondrial membrane (r_3671)
   oleoyl-CoA [cytoplasm] ⇌ oleoyl-CoA [mitochondrial membrane]
   MetaNetX MNXR128426

1243. lysoPC acyltransferase (1-16:0, 2-18:1), mitochondrial membrane (r_2813)
   1-acylglycerophosphocholine (16:0) + oleoyl-CoA → phosphatidylcholine (1-16:0, 2-18:1) + coenzyme A  (mitochondrial membrane)

1244. phosphatidylcholine (1-16:0, 2-18:1) transport, ER membrane-mitochondrial membrane (r_3785)
   phosphatidylcholine (1-16:0, 2-18:1) [endoplasmic reticulum membrane] ⇌ phosphatidylcholine (1-16:0, 2-18:1) [mitochondrial membrane]

1245. lysoPC acyltransferase (1-16:1, 2-18:1), mitochondrial membrane (r_2815)
   1-acylglycerophosphocholine (16:1) + oleoyl-CoA → phosphatidylcholine (1-16:1, 2-18:1) + coenzyme A  (mitochondrial membrane)

1246. phosphatidylcholine (1-16:1, 2-18:1) transport, ER membrane-mitochondrial membrane (r_3786)
   phosphatidylcholine (1-16:1, 2-18:1) [endoplasmic reticulum membrane] ⇌ phosphatidylcholine (1-16:1, 2-18:1) [mitochondrial membrane]

1247. lysoPC acyltransferase (1-18:0, 2-18:1), mitochondrial membrane (r_2817)
   1-acylglycerophosphocholine (18:0) + oleoyl-CoA → phosphatidylcholine (1-18:0, 2-18:1) + coenzyme A  (mitochondrial membrane)

1248. phosphatidylcholine (1-18:0, 2-18:1) transport, ER membrane-mitochondrial membrane (r_3787)
   phosphatidylcholine (1-18:0, 2-18:1) [endoplasmic reticulum membrane] ⇌ phosphatidylcholine (1-18:0, 2-18:1) [mitochondrial membrane]

1249. lysoPC acyltransferase (1-18:1, 2-18:1), mitochondrial membrane (r_2819)
   1-acylglycerophosphocholine (18:1) + oleoyl-CoA → phosphatidylcholine (1-18:1, 2-18:1) + coenzyme A  (mitochondrial membrane)

1250. phosphatidylcholine (1-18:1, 2-18:1) transport, ER membrane-mitochondrial membrane (r_3788)
   phosphatidylcholine (1-18:1, 2-18:1) [endoplasmic reticulum membrane] ⇌ phosphatidylcholine (1-18:1, 2-18:1) [mitochondrial membrane]

1251. coenzyme A transport, mitochondrial membrane-cytoplasm (r_3680)
   coenzyme A [mitochondrial membrane] ⇌ coenzyme A [cytoplasm]
   Genes: LEU5 [Q6CMP3_KLULA]
   MetaNetX MNXR96815

1252. TAG (1-16:0, 2-16:1, 3-16:0) transport, ER membrane-lipid particle (r_3685)
   triglyceride (1-16:0, 2-16:1, 3-16:0) [endoplasmic reticulum membrane] ⇌ triglyceride (1-16:0, 2-16:1, 3-16:0) [lipid particle]

1253. TAG (1-16:0, 2-16:1, 3-16:1) transport, ER membrane-lipid particle (r_3686)
   triglyceride (1-16:0, 2-16:1, 3-16:1) [endoplasmic reticulum membrane] ⇌ triglyceride (1-16:0, 2-16:1, 3-16:1) [lipid particle]

1254. TAG (1-16:0, 2-16:1, 3-18:0) transport, ER membrane-lipid particle (r_3687)
   triglyceride (1-16:0, 2-16:1, 3-18:0) [endoplasmic reticulum membrane] ⇌ triglyceride (1-16:0, 2-16:1, 3-18:0) [lipid particle]

1255. TAG (1-16:0, 2-16:1, 3-18:1) transport, ER membrane-lipid particle (r_3688)
   triglyceride (1-16:0, 2-16:1, 3-18:1) [endoplasmic reticulum membrane] ⇌ triglyceride (1-16:0, 2-16:1, 3-18:1) [lipid particle]

1256. TAG (1-16:1, 2-16:1, 3-16:0) transport, ER membrane-lipid particle (r_3689)
   triglyceride (1-16:1, 2-16:1, 3-16:0) [endoplasmic reticulum membrane] ⇌ triglyceride (1-16:1, 2-16:1, 3-16:0) [lipid particle]

1257. TAG (1-16:1, 2-16:1, 3-16:1) transport, ER membrane-lipid particle (r_3690)
   triglyceride (1-16:1, 2-16:1, 3-16:1) [endoplasmic reticulum membrane] ⇌ triglyceride (1-16:1, 2-16:1, 3-16:1) [lipid particle]

1258. TAG (1-16:1, 2-16:1, 3-18:0) transport, ER membrane-lipid particle (r_3691)
   triglyceride (1-16:1, 2-16:1, 3-18:0) [endoplasmic reticulum membrane] ⇌ triglyceride (1-16:1, 2-16:1, 3-18:0) [lipid particle]

1259. TAG (1-16:1, 2-16:1, 3-18:1) transport, ER membrane-lipid particle (r_3692)
   triglyceride (1-16:1, 2-16:1, 3-18:1) [endoplasmic reticulum membrane] ⇌ triglyceride (1-16:1, 2-16:1, 3-18:1) [lipid particle]

1260. TAG (1-18:0, 2-16:1, 3-16:0) transport, ER membrane-lipid particle (r_3693)
   triglyceride (1-18:0, 2-16:1, 3-16:0) [endoplasmic reticulum membrane] ⇌ triglyceride (1-18:0, 2-16:1, 3-16:0) [lipid particle]

1261. TAG (1-18:0, 2-16:1, 3-16:1) transport, ER membrane-lipid particle (r_3694)
   triglyceride (1-18:0, 2-16:1, 3-16:1) [endoplasmic reticulum membrane] ⇌ triglyceride (1-18:0, 2-16:1, 3-16:1) [lipid particle]

1262. TAG (1-18:0, 2-16:1, 3-18:0) transport, ER membrane-lipid particle (r_3695)
   triglyceride (1-18:0, 2-16:1, 3-18:0) [endoplasmic reticulum membrane] ⇌ triglyceride (1-18:0, 2-16:1, 3-18:0) [lipid particle]

1263. TAG (1-18:0, 2-16:1, 3-18:1) transport, ER membrane-lipid particle (r_3696)
   triglyceride (1-18:0, 2-16:1, 3-18:1) [endoplasmic reticulum membrane] ⇌ triglyceride (1-18:0, 2-16:1, 3-18:1) [lipid particle]

1264. TAG (1-18:1, 2-16:1, 3-16:0) transport, ER membrane-lipid particle (r_3697)
   triglyceride (1-18:1, 2-16:1, 3-16:0) [endoplasmic reticulum membrane] ⇌ triglyceride (1-18:1, 2-16:1, 3-16:0) [lipid particle]

1265. TAG (1-18:1, 2-16:1, 3-16:1) transport, ER membrane-lipid particle (r_3698)
   triglyceride (1-18:1, 2-16:1, 3-16:1) [endoplasmic reticulum membrane] ⇌ triglyceride (1-18:1, 2-16:1, 3-16:1) [lipid particle]

1266. TAG (1-18:1, 2-16:1, 3-18:0) transport, ER membrane-lipid particle (r_3699)
   triglyceride (1-18:1, 2-16:1, 3-18:0) [endoplasmic reticulum membrane] ⇌ triglyceride (1-18:1, 2-16:1, 3-18:0) [lipid particle]

1267. TAG (1-18:1, 2-16:1, 3-18:1) transport, ER membrane-lipid particle (r_3700)
   triglyceride (1-18:1, 2-16:1, 3-18:1) [endoplasmic reticulum membrane] ⇌ triglyceride (1-18:1, 2-16:1, 3-18:1) [lipid particle]

1268. TAG (1-16:0, 2-18:1, 3-16:0) transport, ER membrane-lipid particle (r_3701)
   triglyceride (1-16:0, 2-18:1, 3-16:0) [endoplasmic reticulum membrane] ⇌ triglyceride (1-16:0, 2-18:1, 3-16:0) [lipid particle]

1269. TAG (1-16:0, 2-18:1, 3-16:1) transport, ER membrane-lipid particle (r_3702)
   triglyceride (1-16:0, 2-18:1, 3-16:1) [endoplasmic reticulum membrane] ⇌ triglyceride (1-16:0, 2-18:1, 3-16:1) [lipid particle]

1270. TAG (1-16:0, 2-18:1, 3-18:0) transport, ER membrane-lipid particle (r_3703)
   triglyceride (1-16:0, 2-18:1, 3-18:0) [endoplasmic reticulum membrane] ⇌ triglyceride (1-16:0, 2-18:1, 3-18:0) [lipid particle]

1271. TAG (1-16:0, 2-18:1, 3-18:1) transport, ER membrane-lipid particle (r_3704)
   triglyceride (1-16:0, 2-18:1, 3-18:1) [endoplasmic reticulum membrane] ⇌ triglyceride (1-16:0, 2-18:1, 3-18:1) [lipid particle]

1272. TAG (1-16:1, 2-18:1, 3-16:0) transport, ER membrane-lipid particle (r_3705)
   triglyceride (1-16:1, 2-18:1, 3-16:0) [endoplasmic reticulum membrane] ⇌ triglyceride (1-16:1, 2-18:1, 3-16:0) [lipid particle]

1273. TAG (1-16:1, 2-18:1, 3-16:1) transport, ER membrane-lipid particle (r_3706)
   triglyceride (1-16:1, 2-18:1, 3-16:1) [endoplasmic reticulum membrane] ⇌ triglyceride (1-16:1, 2-18:1, 3-16:1) [lipid particle]

1274. TAG (1-16:1, 2-18:1, 3-18:0) transport, ER membrane-lipid particle (r_3707)
   triglyceride (1-16:1, 2-18:1, 3-18:0) [endoplasmic reticulum membrane] ⇌ triglyceride (1-16:1, 2-18:1, 3-18:0) [lipid particle]

1275. TAG (1-16:1, 2-18:1, 3-18:1) transport, ER membrane-lipid particle (r_3708)
   triglyceride (1-16:1, 2-18:1, 3-18:1) [endoplasmic reticulum membrane] ⇌ triglyceride (1-16:1, 2-18:1, 3-18:1) [lipid particle]

1276. TAG (1-18:0, 2-18:1, 3-16:0) transport, ER membrane-lipid particle (r_3709)
   triglyceride (1-18:0, 2-18:1, 3-16:0) [endoplasmic reticulum membrane] ⇌ triglyceride (1-18:0, 2-18:1, 3-16:0) [lipid particle]

1277. TAG (1-18:0, 2-18:1, 3-16:1) transport, ER membrane-lipid particle (r_3710)
   triglyceride (1-18:0, 2-18:1, 3-16:1) [endoplasmic reticulum membrane] ⇌ triglyceride (1-18:0, 2-18:1, 3-16:1) [lipid particle]

1278. TAG (1-18:0, 2-18:1, 3-18:0) transport, ER membrane-lipid particle (r_3711)
   triglyceride (1-18:0, 2-18:1, 3-18:0) [endoplasmic reticulum membrane] ⇌ triglyceride (1-18:0, 2-18:1, 3-18:0) [lipid particle]

1279. TAG (1-18:0, 2-18:1, 3-18:1) transport, ER membrane-lipid particle (r_3712)
   triglyceride (1-18:0, 2-18:1, 3-18:1) [endoplasmic reticulum membrane] ⇌ triglyceride (1-18:0, 2-18:1, 3-18:1) [lipid particle]

1280. TAG (1-18:1, 2-18:1, 3-16:0) transport, ER membrane-lipid particle (r_3713)
   triglyceride (1-18:1, 2-18:1, 3-16:0) [endoplasmic reticulum membrane] ⇌ triglyceride (1-18:1, 2-18:1, 3-16:0) [lipid particle]

1281. TAG (1-18:1, 2-18:1, 3-16:1) transport, ER membrane-lipid particle (r_3714)
   triglyceride (1-18:1, 2-18:1, 3-16:1) [endoplasmic reticulum membrane] ⇌ triglyceride (1-18:1, 2-18:1, 3-16:1) [lipid particle]

1282. TAG (1-18:1, 2-18:1, 3-18:0) transport, ER membrane-lipid particle (r_3715)
   triglyceride (1-18:1, 2-18:1, 3-18:0) [endoplasmic reticulum membrane] ⇌ triglyceride (1-18:1, 2-18:1, 3-18:0) [lipid particle]

1283. TAG (1-18:1, 2-18:1, 3-18:1) transport, ER membrane-lipid particle (r_3716)
   triglyceride (1-18:1, 2-18:1, 3-18:1) [endoplasmic reticulum membrane] ⇌ triglyceride (1-18:1, 2-18:1, 3-18:1) [lipid particle]

1284. ergosteryl palmitoleate transport, ER membrane-lipid particle (r_3721)
   ergosteryl palmitoleate [endoplasmic reticulum membrane] ⇌ ergosteryl palmitoleate [lipid particle]

1285. ergosteryl oleate transport, ER membrane-lipid particle (r_3722)
   ergosteryl oleate [endoplasmic reticulum membrane] ⇌ ergosteryl oleate [lipid particle]

1286. episteryl palmitoleate transport, ER membrane-lipid particle (r_3723)
   episteryl palmitoleate [endoplasmic reticulum membrane] ⇌ episteryl palmitoleate [lipid particle]

1287. episteryl ester hydrolase (16:1), lipid particle (r_3254), EC 3.1.1.13
   H2O + episteryl palmitoleate → H+ + palmitoleate + episterol  (lipid particle)
   Genes: KLLA0_F15576g [Q6CJV9_KLULA]

1288. episteryl oleate transport, ER membrane-lipid particle (r_3724)
   episteryl oleate [endoplasmic reticulum membrane] ⇌ episteryl oleate [lipid particle]

1289. episteryl ester hydrolase (18:1), lipid particle (r_3255), EC 3.1.1.13
   H2O + episteryl oleate → H+ + oleate + episterol  (lipid particle)
   Genes: KLLA0_F15576g [Q6CJV9_KLULA]

1290. fecosteryl palmitoleate transport, ER membrane-lipid particle (r_3725)
   fecosteryl palmitoleate [endoplasmic reticulum membrane] ⇌ fecosteryl palmitoleate [lipid particle]

1291. fecosteryl ester hydrolase (16:1), lipid particle (r_3256), EC 3.1.1.13
   H2O + fecosteryl palmitoleate → fecosterol + H+ + palmitoleate  (lipid particle)
   Genes: KLLA0_F15576g [Q6CJV9_KLULA]

1292. fecosteryl oleate transport, ER membrane-lipid particle (r_3726)
   fecosteryl oleate [endoplasmic reticulum membrane] ⇌ fecosteryl oleate [lipid particle]

1293. fecosteryl ester hydrolase (18:1), lipid particle (r_3257), EC 3.1.1.13
   H2O + fecosteryl oleate → fecosterol + H+ + oleate  (lipid particle)
   Genes: KLLA0_F15576g [Q6CJV9_KLULA]

1294. lanosteryl palmitoleate transport, ER membrane-lipid particle (r_3727)
   lanosteryl palmitoleate [endoplasmic reticulum membrane] ⇌ lanosteryl palmitoleate [lipid particle]

1295. lanosteryl ester hydrolase (16:1), lipid particle (r_3258), EC 3.1.1.13
   H2O + lanosteryl palmitoleate → H+ + palmitoleate + lanosterol  (lipid particle)
   Genes: KLLA0_F15576g [Q6CJV9_KLULA]

1296. lanosteryl oleate transport, ER membrane-lipid particle (r_3728)
   lanosteryl oleate [endoplasmic reticulum membrane] ⇌ lanosteryl oleate [lipid particle]

1297. lanosteryl ester hydrolase (18:1), lipid particle (r_3259), EC 3.1.1.13
   H2O + lanosteryl oleate → H+ + oleate + lanosterol  (lipid particle)
   Genes: KLLA0_F15576g [Q6CJV9_KLULA]
   MetaNetX MNXR119160

1298. zymosteryl palmitoleate transport, ER membrane-lipid particle (r_3729)
   zymosteryl palmitoleate [endoplasmic reticulum membrane] ⇌ zymosteryl palmitoleate [lipid particle]

1299. zymosteryl ester hydrolase (16:1), lipid particle (r_3260), EC 3.1.1.13
   H2O + zymosteryl palmitoleate → H+ + zymosterol + palmitoleate  (lipid particle)
   Genes: KLLA0_F15576g [Q6CJV9_KLULA]

1300. zymosteryl oleate transport, ER membrane-lipid particle (r_3730)
   zymosteryl oleate [endoplasmic reticulum membrane] ⇌ zymosteryl oleate [lipid particle]

1301. zymosteryl ester hydrolase (18:1), lipid particle (r_3261), EC 3.1.1.13
   H2O + zymosteryl oleate → H+ + zymosterol + oleate  (lipid particle)
   Genes: KLLA0_F15576g [Q6CJV9_KLULA]

1302. phosphatidylcholine (1-16:0, 2-16:1) transport, ER membrane-lipid particle (r_3731)
   phosphatidylcholine (1-16:0, 2-16:1) [endoplasmic reticulum membrane] ⇌ phosphatidylcholine (1-16:0, 2-16:1) [lipid particle]

1303. phosphatidylcholine (1-16:1, 2-16:1) transport, ER membrane-lipid particle (r_3732)
   phosphatidylcholine (1-16:1, 2-16:1) [endoplasmic reticulum membrane] ⇌ phosphatidylcholine (1-16:1, 2-16:1) [lipid particle]

1304. phosphatidylcholine (1-18:0, 2-16:1) transport, ER membrane-lipid particle (r_3733)
   phosphatidylcholine (1-18:0, 2-16:1) [endoplasmic reticulum membrane] ⇌ phosphatidylcholine (1-18:0, 2-16:1) [lipid particle]

1305. phosphatidylcholine (1-18:1, 2-16:1) transport, ER membrane-lipid particle (r_3734)
   phosphatidylcholine (1-18:1, 2-16:1) [endoplasmic reticulum membrane] ⇌ phosphatidylcholine (1-18:1, 2-16:1) [lipid particle]

1306. phosphatidylcholine (1-16:0, 2-18:1) transport, ER membrane-lipid particle (r_3735)
   phosphatidylcholine (1-16:0, 2-18:1) [endoplasmic reticulum membrane] ⇌ phosphatidylcholine (1-16:0, 2-18:1) [lipid particle]

1307. phosphatidylcholine (1-16:1, 2-18:1) transport, ER membrane-lipid particle (r_3736)
   phosphatidylcholine (1-16:1, 2-18:1) [endoplasmic reticulum membrane] ⇌ phosphatidylcholine (1-16:1, 2-18:1) [lipid particle]

1308. phosphatidylcholine (1-18:0, 2-18:1) transport, ER membrane-lipid particle (r_3737)
   phosphatidylcholine (1-18:0, 2-18:1) [endoplasmic reticulum membrane] ⇌ phosphatidylcholine (1-18:0, 2-18:1) [lipid particle]

1309. phosphatidylcholine (1-18:1, 2-18:1) transport, ER membrane-lipid particle (r_3738)
   phosphatidylcholine (1-18:1, 2-18:1) [endoplasmic reticulum membrane] ⇌ phosphatidylcholine (1-18:1, 2-18:1) [lipid particle]

1310. 1-acylglycerophosphocholine (16:0) transport, ER membrane-lipid particle (r_3747)
   1-acylglycerophosphocholine (16:0) [endoplasmic reticulum membrane] ⇌ 1-acylglycerophosphocholine (16:0) [lipid particle]

1311. 1-acylglycerophosphocholine (16:1) transport, ER membrane-lipid particle (r_3748)
   1-acylglycerophosphocholine (16:1) [endoplasmic reticulum membrane] ⇌ 1-acylglycerophosphocholine (16:1) [lipid particle]

1312. 1-acylglycerophosphocholine (18:0) transport, ER membrane-lipid particle (r_3749)
   1-acylglycerophosphocholine (18:0) [endoplasmic reticulum membrane] ⇌ 1-acylglycerophosphocholine (18:0) [lipid particle]

1313. 1-acylglycerophosphocholine (18:1) transport, ER membrane-lipid particle (r_3750)
   1-acylglycerophosphocholine (18:1) [endoplasmic reticulum membrane] ⇌ 1-acylglycerophosphocholine (18:1) [lipid particle]

1314. 1-acylglycerophosphoethanolamine (16:0) transport, ER membrane-lipid particle (r_3751)
   1-acylglycerophosphoethanolamine (16:0) [endoplasmic reticulum membrane] ⇌ 1-acylglycerophosphoethanolamine (16:0) [lipid particle]

1315. 1-acylglycerophosphoethanolamine (16:1) transport, ER membrane-lipid particle (r_3752)
   1-acylglycerophosphoethanolamine (16:1) [endoplasmic reticulum membrane] ⇌ 1-acylglycerophosphoethanolamine (16:1) [lipid particle]

1316. 1-acylglycerophosphoethanolamine (18:0) transport, ER membrane-lipid particle (r_3753)
   1-acylglycerophosphoethanolamine (18:0) [endoplasmic reticulum membrane] ⇌ 1-acylglycerophosphoethanolamine (18:0) [lipid particle]

1317. 1-acylglycerophosphoethanolamine (18:1) transport, ER membrane-lipid particle (r_3754)
   1-acylglycerophosphoethanolamine (18:1) [endoplasmic reticulum membrane] ⇌ 1-acylglycerophosphoethanolamine (18:1) [lipid particle]

1318. phosphatidate (1-16:0, 2-18:1) transport, lipid particle-ER membrane (r_3755)
   phosphatidate (1-16:0, 2-18:1) [lipid particle] ⇌ phosphatidate (1-16:0, 2-18:1) [endoplasmic reticulum membrane]

1319. phosphatidate (1-16:0, 2-18:1) transport, ER membrane-mitochondrial membrane (r_3763)
   phosphatidate (1-16:0, 2-18:1) [endoplasmic reticulum membrane] ⇌ phosphatidate (1-16:0, 2-18:1) [mitochondrial membrane]

1320. phosphatidate (1-16:0, 2-18:1) transport, ER membrane-Golgi membrane (r_3801)
   phosphatidate (1-16:0, 2-18:1) [endoplasmic reticulum membrane] ⇌ phosphatidate (1-16:0, 2-18:1) [Golgi membrane]

1321. PA phosphatase (1-16:0, 2-18:1), Golgi membrane (r_2361), EC 3.1.3.-, 3.1.3.4
   H2O + phosphatidate (1-16:0, 2-18:1) → phosphate + diglyceride (1-16:0, 2-18:1)  (Golgi membrane)
   Genes: LPP1 [Q6CUW5_KLULA]

1322. PA kinase (1-16:0, 2-18:1), Golgi membrane (r_3336)
   phosphatidate (1-16:0, 2-18:1) + ATP ⇌ ADP + 1,2-diacylglycerol 3-diphosphate (1-16:0, 2-18:1)  (Golgi membrane)

1323. DGPP phosphatase (1-16:0, 2-18:1), Golgi membrane (r_3236), EC 3.1.3.-, 3.1.3.4
   H2O + 1,2-diacylglycerol 3-diphosphate (1-16:0, 2-18:1) → phosphate + phosphatidate (1-16:0, 2-18:1) + H+  (Golgi membrane)
   Genes: LPP1 [Q6CUW5_KLULA]

1324. phosphatidate (1-16:0, 2-18:1) transport, ER membrane-vacuolar membrane (r_3833)
   phosphatidate (1-16:0, 2-18:1) [endoplasmic reticulum membrane] ⇌ phosphatidate (1-16:0, 2-18:1) [vacuolar membrane]

1325. PA kinase (1-16:0, 2-18:1), vacuolar membrane (r_3344)
   phosphatidate (1-16:0, 2-18:1) + ATP ⇌ ADP + 1,2-diacylglycerol 3-diphosphate (1-16:0, 2-18:1)  (vacuolar membrane)

1326. phosphatidate (1-16:0, 2-18:1) transport, cell envelope-ER membrane (r_3907)
   phosphatidate (1-16:0, 2-18:1) [cell envelope] ⇌ phosphatidate (1-16:0, 2-18:1) [endoplasmic reticulum membrane]

1327. phosphatidate (1-16:0, 2-18:1) [endoplasmic reticulum membrane] SLIME rxn (r_4081)
   phosphatidate (1-16:0, 2-18:1) [endoplasmic reticulum membrane] → 0.67494 phosphatidate backbone [endoplasmic reticulum membrane] + 0.256429 C16:0 chain [cytoplasm] + 0.282467 C18:1 chain [cytoplasm]
   Note: NOTES: pseudo-reaction part of the SLIMEr formalism (PR #112); units in mg/gDWh

1328. phosphatidate transport (r_4057)
   phosphatidate backbone [endoplasmic reticulum membrane] → phosphatidate backbone [cytoplasm]
   Note: NOTES: pseudo-reaction part of the SLIMEr formalism (PR #112); units in mg/gDWh

1329. phosphatidate (1-16:1, 2-18:1) transport, lipid particle-ER membrane (r_3756)
   phosphatidate (1-16:1, 2-18:1) [lipid particle] ⇌ phosphatidate (1-16:1, 2-18:1) [endoplasmic reticulum membrane]

1330. phosphatidate (1-16:1, 2-18:1) transport, ER membrane-mitochondrial membrane (r_3764)
   phosphatidate (1-16:1, 2-18:1) [endoplasmic reticulum membrane] ⇌ phosphatidate (1-16:1, 2-18:1) [mitochondrial membrane]

1331. phosphatidate (1-16:1, 2-18:1) transport, ER membrane-Golgi membrane (r_3802)
   phosphatidate (1-16:1, 2-18:1) [endoplasmic reticulum membrane] ⇌ phosphatidate (1-16:1, 2-18:1) [Golgi membrane]

1332. PA phosphatase (1-16:1, 2-18:1), Golgi membrane (r_2363), EC 3.1.3.-, 3.1.3.4
   H2O + phosphatidate (1-16:1, 2-18:1) → phosphate + diglyceride (1-16:1, 2-18:1)  (Golgi membrane)
   Genes: LPP1 [Q6CUW5_KLULA]

1333. PA kinase (1-16:1, 2-18:1), Golgi membrane (r_3337)
   phosphatidate (1-16:1, 2-18:1) + ATP ⇌ ADP + 1,2-diacylglycerol 3-diphosphate (1-16:1, 2-18:1)  (Golgi membrane)

1334. DGPP phosphatase (1-16:1, 2-18:1), Golgi membrane (r_3237), EC 3.1.3.-, 3.1.3.4
   H2O + 1,2-diacylglycerol 3-diphosphate (1-16:1, 2-18:1) → phosphate + phosphatidate (1-16:1, 2-18:1) + H+  (Golgi membrane)
   Genes: LPP1 [Q6CUW5_KLULA]

1335. phosphatidate (1-16:1, 2-18:1) transport, ER membrane-vacuolar membrane (r_3834)
   phosphatidate (1-16:1, 2-18:1) [endoplasmic reticulum membrane] ⇌ phosphatidate (1-16:1, 2-18:1) [vacuolar membrane]

1336. PA kinase (1-16:1, 2-18:1), vacuolar membrane (r_3345)
   phosphatidate (1-16:1, 2-18:1) + ATP ⇌ ADP + 1,2-diacylglycerol 3-diphosphate (1-16:1, 2-18:1)  (vacuolar membrane)